Sphingolipid metabolism in Thermochaetoides thermophila DSM 1495

Class: Lipid metabolism. Proteins placed by automatic annotation (unreviewed entries).

Member: sphingolipid 4-desaturase (EC 1.14.19.17). Genes: CTHT_0063770 (G0SEH5)
  an N-acylsphinganine + 2 Fe(II)-[cytochrome b5] + O2 + 2 H(+) = an N-acylsphing-4-enine + 2 Fe(III)-[cytochrome b5] + 2 H2O [RHEA:46544]
Other members. Genes: CTHT_0048580 (G0SB19), CTHT_0069280 (G0SHA2)
